MapMan bin: Vesicle trafficking > post-Golgi trafficking > vesicle tethering > RAB5-RAB7-dependent pathway
Species: Sequoiadendron giganteum
Database: MapMan bin assignment (PLAZA 5.0)
Identifier: 22.3.4.5
Parent bin: Vesicle trafficking > post-Golgi trafficking > vesicle tethering
Child terms with annotated genes: Vesicle trafficking > post-Golgi trafficking > vesicle tethering > RAB5-RAB7-dependent pathway > small GTPase (RAB5) (3); Vesicle trafficking > post-Golgi trafficking > vesicle tethering > RAB5-RAB7-dependent pathway > RAB5 nucleotide exchange factor (VPS9) (3); Vesicle trafficking > post-Golgi trafficking > vesicle tethering > RAB5-RAB7-dependent pathway > RAB5 canonical effector (EREX) (2); Vesicle trafficking > post-Golgi trafficking > vesicle tethering > RAB5-RAB7-dependent pathway > RAB5 plant-specific effector (PUF2) (2); Vesicle trafficking > post-Golgi trafficking > vesicle tethering > RAB5-RAB7-dependent pathway > MON1-CCZ1 RAB7 nucleotide exchange factor complex (3)

Vesicle trafficking > post-Golgi trafficking > vesicle tethering > RAB5-RAB7-dependent pathway > small GTPase (RAB5) (3):
SEGI_14883, SEGI_04962, SEGI_33045

Vesicle trafficking > post-Golgi trafficking > vesicle tethering > RAB5-RAB7-dependent pathway > RAB5 nucleotide exchange factor (VPS9) (3):
SEGI_27881, SEGI_30049, SEGI_33020

Vesicle trafficking > post-Golgi trafficking > vesicle tethering > RAB5-RAB7-dependent pathway > RAB5 canonical effector (EREX) (2):
SEGI_30554, SEGI_31771

Vesicle trafficking > post-Golgi trafficking > vesicle tethering > RAB5-RAB7-dependent pathway > RAB5 plant-specific effector (PUF2) (2):
SEGI_36472, SEGI_37581

Vesicle trafficking > post-Golgi trafficking > vesicle tethering > RAB5-RAB7-dependent pathway > MON1-CCZ1 RAB7 nucleotide exchange factor complex (3):
SEGI_12034, SEGI_16973, SEGI_01999
